Heparin biosynthesis in Opisthorchis felineus

Class: Glycan metabolism. Proteins placed by automatic annotation (unreviewed entries).

Other members. Genes: CRM22_006309 (A0A4S2LLL6), CRM22_003593 (A0A4S2M6K5)
